Energy Metabolism in Methylohalobius crimeensis 10Ki
Subsystem of EMBL GEMs Methylohalobius crimeensis 10Ki, a genome-scale metabolic model of Methylohalobius crimeensis 10Ki. It holds 9 reactions and 5 genes.
The model file names no subsystems; reactions are grouped by the subsystem or pathway that their identifiers have in BiGG, VMH, KEGG or MetaCyc, so a group may be only a fragment of its pathway.

reaction | equation | compartment | EC | gene rule | PMID
Quinon:iron(III) oxidoreductase | 2 Fe3+ [extracellular space] + Ubiquinol [cytosol] => 2 Fe2+ [extracellular space] + 2 H+ [extracellular space] + Ubiquinone [cytosol] | several | - | - | -
Flavodoxin : nadp reductase | 2 Flavodoxin reduced + H+ + Nicotinamide adenine dinucleotide - reduced + 2 Nicotinamide adenine dinucleotide phosphate <=> 2 Flavodoxin semi oxidized + Nicotinamide adenine dinucleotide + 2 Nicotinamide adenine dinucleotide phosphate - reduced | cytosol | - | - | -
NADH dehydrogenase | 3 H+ [cytosol] + Nicotinamide adenine dinucleotide - reduced [cytosol] + Ubiquinone [cytosol] => Nicotinamide adenine dinucleotide [cytosol] + 2 H+ [extracellular space] + Ubiquinol [cytosol] | several | - | WP_022948167.1 | -
Succinate dehydrogenase cytochrome b | Flavin adenine dinucleotide reduced + Ubiquinone => Flavin adenine dinucleotide oxidized + Ubiquinol | cytosol | - | WP_022949191.1 | -
Cytochrome-c oxidase (2 protons translocated) periplasm | 4 H+ [cytosol] + 0.5 O2 [cytosol] + 2 Ferrocytochrome C [cytosol] => H2O [cytosol] + 2 H+ [periplasm] + 2 Ferricytochrome c [cytosol] | several | 1.9.3.1 | - | -
Cytochrome b Cytochrome c electron transfer | Ferrocytochrome c C42H53FeN8O6S2 + Ferricytochrome c <=> Ferricytochrome b + Ferrocytochrome C | cytosol | - | WP_022947486.1 | -
Cytochrome b Menaquinone oxidoreductase | Menaquinol 8 [cytosol] + 2 Ferricytochrome b [cytosol] => Menaquinone 8 [cytosol] + 2 H+ [periplasm] + 2 Ferrocytochrome c C42H53FeN8O6S2 [cytosol] | several | - | - | -
Rubredoxin oxidoreductase | Nicotinamide adenine dinucleotide - reduced + 2 Rubredoxin oxidized => H+ + Nicotinamide adenine dinucleotide + 2 Rubredoxin reduced | cytosol | - | WP_022948382.1 and WP_022949744.1 | -
Rubredoxin oxygen reductase | 4 H+ + O2 + 4 Rubredoxin reduced => 2 H2O + 4 Rubredoxin oxidized | cytosol | - | - | -

Genes: WP_022947486.1, WP_022948167.1, WP_022948382.1, WP_022949744.1, WP_022949191.1